Caprolactam degradation - Metapseudomonas furukawaii
KEGG pathway pfuw00930
Organism: Metapseudomonas furukawaii (Prokaryotes > Bacteria > other Gammaproteobacteria > Metapseudomonas)
Derived from the reference map by orthology, which does not show that the pathway is active here.
Class: Metabolism > Xenobiotics biodegradation and metabolism

Reactions
- epsilon-Caprolactone => 6-Hydroxyhexanoic acid. epsilon-Caprolactone + H2O <=> 6-Hydroxyhexanoic acid (R03751, EC 3.1.1.83). Catalysed by epsilon-lactone hydrolase: KF707C_33440.
- 5-Carboxy-2-pentenoyl-CoA => (3S)-3-Hydroxyadipyl-CoA. 5-Carboxy-2-pentenoyl-CoA + H2O <=> (3S)-3-Hydroxyadipyl-CoA (R06942, EC 4.2.1.17). Catalysed by enoyl-CoA hydratase: KF707C_25230, KF707C_30290, KF707C_30420; 3-hydroxyacyl-CoA dehydrogenase / enoyl-CoA hydratase / 3-hydroxybutyryl-CoA epimerase: KF707C_33260; 3-hydroxyacyl-CoA dehydrogenase / enoyl-CoA hydratase / 3-hydroxybutyryl-CoA epimerase / enoyl-CoA isomerase: KF707C_34520.
- (3S)-3-Hydroxyadipyl-CoA => 3-Oxoadipyl-CoA. (3S)-3-Hydroxyadipyl-CoA + NAD+ <=> 3-Oxoadipyl-CoA + NADH + H+ (R06941, EC 1.1.1.35). Catalysed by 3-hydroxyacyl-CoA dehydrogenase / enoyl-CoA hydratase / 3-hydroxybutyryl-CoA epimerase: KF707C_33260; 3-hydroxyacyl-CoA dehydrogenase / enoyl-CoA hydratase / 3-hydroxybutyryl-CoA epimerase / enoyl-CoA isomerase: KF707C_34520.
